Organism: Mucilaginibacter gotjawali. Proteins placed by automatic annotation (unreviewed entries).

Sub-pathway: S-adenosyl-L-methionine from L-methionine
Step 1 of 1: methionine adenosyltransferase (EC 2.5.1.6). Genes: metK (MgSA37_04402, A0A0X8X5T0)
  L-methionine + ATP + H2O = S-adenosyl-L-methionine + phosphate + diphosphate [RHEA:21080]

Not placed at a step:
Other members. Genes: metK (FHS11_001593, A0A839SBI9)

Pathway: S-adenosyl-L-methionine biosynthesis (amino-acid biosynthesis) in Mucilaginibacter gotjawali.
